Pathway: Chlorocyclohexane and chlorobenzene degradation - Dolichospermum sp. UHCC 0315A
KEGG pathway dou00361
Organism: Dolichospermum sp. UHCC 0315A (Prokaryotes > Bacteria > Cyanobacteriota > Dolichospermum)
Projected from a reference pathway through KEGG orthologs, so not all of it need apply to this organism.
Class: Metabolism > Xenobiotics biodegradation and metabolism

Reactions
* 2,5-Dichloro-carboxymethylenebut-2-en-4-olide => 2,5-Dichloro-4-oxohex-2-enedioate. 2,5-Dichloro-carboxymethylenebut-2-en-4-olide + H2O <=> 2,5-Dichloro-4-oxohex-2-enedioate (R06835, EC 3.1.1.45). Catalysed by carboxymethylenebutenolidase: clcD_1 (BMF77_01691), clcD_2 (BMF77_02164), clcD_3 (BMF77_04426).
* cis-2-Chloro-4-carboxymethylenebut-2-en-1,4-olide => 2-Chloromaleylacetate. cis-2-Chloro-4-carboxymethylenebut-2-en-1,4-olide + H2O <=> 2-Chloromaleylacetate (R05511, EC 3.1.1.45). Catalysed by carboxymethylenebutenolidase: clcD_1, clcD_2, clcD_3.
* trans-4-Carboxymethylenebut-2-en-4-olide => 2-Maleylacetate. trans-4-Carboxymethylenebut-2-en-4-olide + H2O <=> 2-Maleylacetate (R06838, EC 3.1.1.45). Catalysed by carboxymethylenebutenolidase: clcD_1, clcD_2, clcD_3.
* cis-4-Carboxymethylenebut-2-en-4-olide => 2-Maleylacetate. cis-4-Carboxymethylenebut-2-en-4-olide + H2O <=> 2-Maleylacetate (R03893, EC 3.1.1.45). Catalysed by carboxymethylenebutenolidase: clcD_1, clcD_2, clcD_3.
* Protoanemonin => cis-Acetylacrylate. Protoanemonin + H2O <=> cis-Acetylacrylate (R05510, EC 3.1.1.45). Catalysed by carboxymethylenebutenolidase: clcD_1, clcD_2, clcD_3.
* 2,3,5-Trichlorodienelactone => 2,3,5-Trichloromaleylacetate. 2,3,5-Trichlorodienelactone + H2O <=> 2,3,5-Trichloromaleylacetate (R09136, EC 3.1.1.45). Catalysed by carboxymethylenebutenolidase: clcD_1, clcD_2, clcD_3.
